# Biosynthesis of various plant secondary metabolites - Candidatus Nitrospira kreftii
KEGG pathway nkf00999
Organism: Candidatus Nitrospira kreftii (Prokaryotes > Bacteria > Nitrospirota > Nitrospira)
Genes are placed on KEGG's reference pathway by orthology. The organism may not use every step.
Class: Metabolism > Biosynthesis of other secondary metabolites

Reactions:
  L-Methionine => S-Adenosyl-L-methionine. Orthophosphate + Diphosphate + S-Adenosyl-L-methionine <=> ATP + L-Methionine + H2O (R00177, EC 2.5.1.6). Catalysed by S-adenosylmethionine synthetase: Nkreftii_003259.
  3-Dehydroshikimate => 3,5-Dehydroshikimate. 3-Dehydroshikimate + NADP+ <=> 3,5-Dehydroshikimate + NADPH + H+ (R12885, EC 1.1.1.25). Catalysed by shikimate dehydrogenase: Nkreftii_003553.
